# RNA biosynthesis > RNA polymerase II-dependent transcription > transcription co-activation > MEDIATOR complex

Organism: Marchantia polymorpha
Source: MapMan bin assignment (PLAZA 5.0)

RNA biosynthesis > RNA polymerase II-dependent transcription > transcription co-activation > MEDIATOR complex > head module (11):
Mapoly0010s0026, Mapoly0161s0019, Mapoly0097s0017, Mapoly0007s0225, Mapoly0704s0001, Mapoly0162s0020, Mapoly0029s0023, Mapoly0012s0176, Mapoly0023s0045, Mapoly0027s0148, Mapoly0014s0199

RNA biosynthesis > RNA polymerase II-dependent transcription > transcription co-activation > MEDIATOR complex > middle module (6):
Mapoly0004s0244 Mapoly0007s0084 Mapoly0013s0130 Mapoly0052s0099 Mapoly0098s0031 Mapoly0151s0039

RNA biosynthesis > RNA polymerase II-dependent transcription > transcription co-activation > MEDIATOR complex > tail module (7):
- Mapoly0003s0019
- Mapoly0005s0093
- Mapoly0012s0015
- Mapoly0090s0009
- Mapoly0096s0053
- Mapoly0110s0011
- Mapoly0126s0036

RNA biosynthesis > RNA polymerase II-dependent transcription > transcription co-activation > MEDIATOR complex > regulatory kinase module (5):
MapolyY_A0045, Mapoly0029s0052, Mapoly0005s0080, Mapoly0018s0023, Mapoly0129s0030

RNA biosynthesis > RNA polymerase II-dependent transcription > transcription co-activation > MEDIATOR complex > other components (3):
Mapoly0066s0087 Mapoly0002s0340 Mapoly0022s0114

Identifier: 15.3.4.4
Parent bin: RNA biosynthesis > RNA polymerase II-dependent transcription > transcription co-activation
Child terms with annotated genes: RNA biosynthesis > RNA polymerase II-dependent transcription > transcription co-activation > MEDIATOR complex > head module (11); RNA biosynthesis > RNA polymerase II-dependent transcription > transcription co-activation > MEDIATOR complex > middle module (6); RNA biosynthesis > RNA polymerase II-dependent transcription > transcription co-activation > MEDIATOR complex > tail module (7); RNA biosynthesis > RNA polymerase II-dependent transcription > transcription co-activation > MEDIATOR complex > regulatory kinase module (5); RNA biosynthesis > RNA polymerase II-dependent transcription > transcription co-activation > MEDIATOR complex > other components (3)
